A KEGG organism pathway
Organism: Tarenaya hassleriana (spider flower) (Eukaryotes > Plants > Eudicots > Caper family)
Genes are placed on KEGG's reference pathway by orthology. The organism may not use every step.

## Reactions
* GM1 => GM2. GM1 + H2O <=> GM2 + D-Galactose (R06010, EC 3.2.1.23). Catalysed by beta-galactosidase: 104812215.
* GM2 => GM3. GM2 + H2O <=> GM3 + N-Acetyl-D-galactosamine (R06004, EC 3.2.1.52). Catalysed by hexosaminidase: 104805676, 104810013, 104826178.

The pathway described above: Glycosphingolipid biosynthesis - ganglio series - Tarenaya hassleriana (spider flower)
KEGG pathway thj00604
Class: Metabolism > Glycan biosynthesis and metabolism
